AMP biosynthesis via de novo pathway in Corynebacterium tuscaniense

Class: Purine metabolism. Proteins placed by automatic annotation (unreviewed entries).

Sub-pathway: AMP from IMP
Step 1 of 2: adenylosuccinate synthase (EC 6.3.4.4). Genes: purA (CJ203_02775, A0A2N6T6L9)
  IMP + L-aspartate + GTP = N(6)-(1,2-dicarboxyethyl)-AMP + GDP + phosphate + 2 H(+) [RHEA:15753]
Step 2 of 2: adenylosuccinate lyase (EC 4.3.2.2). Genes: CJ203_03260 (A0A2N6T6T7)
  (2S)-2-[5-amino-1-(5-phospho-beta-D-ribosyl)imidazole-4-carboxamido]succinate = 5-amino-1-(5-phospho-beta-D-ribosyl)imidazole-4-carboxamide + fumarate [RHEA:23920]
  N(6)-(1,2-dicarboxyethyl)-AMP = fumarate + AMP [RHEA:16853]
